# Agrobacterium fabacearum H25/79

Carbohydrate-active enzymes of this genome, by CAZy family (locus or protein name [GenBank protein]).
Taxonomy ID: 1183401
Lineage: cellular organisms; Bacteria; Pseudomonadati; Pseudomonadota; Alphaproteobacteria; Hyphomicrobiales; Rhizobiaceae; Rhizobium/Agrobacterium group; Agrobacterium; Agrobacterium tumefaciens complex
Glycoside Hydrolases (GH) in 53 proteins; GlycosylTransferases (GT) in 58 proteins; Polysaccharide Lyases (PL) in 2 proteins; Carbohydrate Esterases (CE) in 3 proteins; Carbohydrate-Binding Modules (CBM) in 7 proteins

GH1 (1): G6L82_015510 [WIE34243.1]
GH2 (2): G6L82_005710 [WIE33544.1]; G6L82_010690 [WIE31944.1]
GH3 (1): G6L82_006530 (NagZ) [WIE33696.1]
GH4 (2): G6L82_014655 [WIE34078.1]; G6L82_014680 [WIE34083.1]
GH8 (1): G6L82_020720 [WIE35215.1]
GH10 (1): G6L82_009560 (UppI) [WIE31734.1]
GH13 (4): G6L82_027230 (GtfA) [WIE36608.1]; G6L82_018065 (AmyA) [WIE34715.1]; G6L82_001215 [WIE32702.1]; G6L82_009220 [WIE31671.1]
GH15 (1): G6L82_022195 [WIE35496.1]
GH16 (2): G6L82_019490 [WIE34978.1]; G6L82_017275 [WIE34569.1]
GH19 (1): G6L82_002970 [WIE33764.1]
GH20 (1): G6L82_010795 [WIE31965.1]
GH23 (7): G6L82_026000 [WIE36401.1]; G6L82_008360 [WIE31513.1]; G6L82_026020 [WIE36405.1]; G6L82_003340 [WIE33102.1]; G6L82_021835 [WIE35430.1]; G6L82_008385 [WIE31517.1]; G6L82_026500 [WIE36298.1]
GH25 (2): G6L82_008400 [WIE31520.1]; G6L82_013065 [WIE32395.1]
GH26 (1): G6L82_020695 [WIE35210.1]
GH28 (2): G6L82_015140 [WIE34171.1]; G6L82_021590 [WIE35382.1]
GH31 (1): G6L82_020825 [WIE35236.1]
GH32 (1): G6L82_002920 [WIE33026.1]
GH33 (1): G6L82_018360 [WIE34769.1]
GH51 (1): G6L82_021755 [WIE35414.1]
GH102 (1): G6L82_012010 [WIE32200.1]
GH103 (4): G6L82_018660 [WIE34822.1]; G6L82_010155 [WIE31848.1]; G6L82_008405 [WIE31521.1]; G6L82_012400 [WIE32270.1]
GH105 (2): G6L82_015135 [WIE34170.1]; G6L82_021595 [WIE35383.1]
GH140 (1): G6L82_022355 [WIE35527.1]
GH144 (1): G6L82_005475 (fragment) [WIE33789.1]
GH154 (1): G6L82_021735 [WIE35410.1]
GHnc (5): G6L82_019550 [WIE34989.1]; G6L82_027365 [WIE36479.1]; G6L82_001105 [WIE32680.1]; G6L82_009945 [WIE31809.1]; G6L82_024485 [WIE35710.1]
GT1 (2): G6L82_010775 [WIE31961.1]; G6L82_010765 [WIE31959.1]
GT2 (13): G6L82_008860 [WIE33821.1]; G6L82_020685 [WIE35208.1]; G6L82_009570 (UppJ) [WIE31736.1]; G6L82_020710 (BcsA) [WIE35213.1]; G6L82_017290 [WIE34572.1]; G6L82_022335 [WIE35523.1]; G6L82_017260 [WIE34566.1]; G6L82_017295 [WIE34573.1]; G6L82_000555 [WIE32579.1]; G6L82_017250 [WIE34564.1]; G6L82_024915 [WIE35785.1]; G6L82_017285 [WIE34571.1]; G6L82_009565 (UppH) [WIE31735.1]
GT2+GT2 (1): G6L82_014155 [WIE33987.1]
GT2+GT4+GT4 (1): G6L82_014095 [WIE33976.1]
GT4 (16): G6L82_022380 [WIE35532.1]; G6L82_001530 [WIE32761.1]; G6L82_004355 (UppD) [WIE33293.1]; G6L82_010730 [WIE31952.1]; G6L82_022390 [WIE35534.1]; G6L82_019515 [WIE34982.1]; G6L82_009230 [WIE31673.1]; G6L82_022350 [WIE35526.1]; G6L82_019555 [WIE34990.1]; G6L82_008690 [WIE31575.1]; G6L82_019510 [WIE34981.1]; G6L82_019520 [WIE34983.1]; G6L82_022385 [WIE35533.1]; G6L82_010770 [WIE31960.1]; G6L82_020905 [WIE35251.1]; G6L82_015025 [WIE34150.1]
GT5 (2): G6L82_017175 (GlgA) [WIE34550.1]; G6L82_013760 (GlgA) [WIE33928.1]
GT9 (1): G6L82_015005 [WIE34146.1]
GT19 (1): G6L82_005070 (LpxB) [WIE33422.1]
GT21 (1): G6L82_007015 [WIE31261.1]
GT25 (2): G6L82_006980 [WIE31254.1]; G6L82_008100 [WIE31467.1]
GT26 (1): G6L82_009575 (UppL) [WIE31737.1]
GT28 (1): G6L82_008280 (MurG) [WIE31499.1]
GT30 (1): G6L82_001710 (WaaA) [WIE32796.1]
GT35 (1): G6L82_017160 [WIE34547.1]
GT51 (5): G6L82_002880 [WIE33019.1]; G6L82_019095 (PbpC) [WIE34903.1]; G6L82_011410 (MtgA) [WIE32086.1]; G6L82_004840 [WIE33382.1]; G6L82_012460 [WIE32281.1]
GT84+GH189+GH94 (1): G6L82_011455 [WIE32095.1]
GT119 (1): G6L82_008285 (FtsW) [WIE31500.1]
GT121 (2): G6L82_000570 (UppY) [WIE32582.1]; G6L82_009545 (UppW) [WIE33828.1]
GTnc (4): G6L82_017280 [WIE34570.1]; G6L82_001180 (fragment) [WIE32695.1]; G6L82_019570 [WIE34993.1]; G6L82_001845 [WIE32822.1]
PL15 (1): G6L82_022430 [WIE35541.1]
PL42 (1): G6L82_014085 [WIE33974.1]
CE4 (1): G6L82_009380 (PuuE) [WIE31701.1]
CE9 (1): G6L82_010850 (NagA) [WIE31976.1]
CE11 (1): G6L82_008235 (LpxC) [WIE31492.1]
CBM48+GH13 (3): G6L82_013765 (TreZ) [WIE33929.1]; G6L82_017185 (GlgX) [WIE34552.1]; G6L82_017165 (GlgB) [WIE34548.1]
CBM50 (3): G6L82_003545 [WIE33143.1]; G6L82_018700 [WIE34829.1]; G6L82_012145 (LysM) [WIE32226.1]
CBM50+CBM50 (1): G6L82_006485 [WIE33687.1]